# Peroxisome - Acropora muricata (staghorn coral)
KEGG pathway amua04146
Organism: Acropora muricata (staghorn coral) (Eukaryotes > Animals > other Eumetazoa > Cnidarians)
Genes are placed on KEGG's reference pathway by orthology. The organism may not use every step.
Only part of this genome's gene assignments is listed here.
Class: Cellular Processes > Transport and catabolism

Peroxisomes are essential organelles that play a key role in redox signalling and lipid homeostasis. They contribute to many crucial metabolic processes such as fatty acid oxidation, biosynthesis of ether lipids and free radical detoxification. The biogenesis of peroxisomes starts with the early peroxins PEX3, PEX16 and PEX19 and proceeds via several steps. The import of membrane proteins into peroxisomes needs PEX19 for recognition, targeting and insertion via docking at PEX3. Matrix proteins in the cytosol are recognized by peroxisomal targeting signals (PTS) and transported to the docking complex at the peroxisomal membrane. Peroxisomes' deficiencies lead to severe and often fatal inherited peroxisomal disorders (PD). PDs are usually classified in two groups. The first group is disorders of peroxisome biogenesis which include Zellweger syndrome, and the second group is single peroxisomal enzyme deficiencies.

## Interactions and regulation (reference wiring, genes placed by orthology)
* 136924755 [PEX5] is linked to 136926983 [PEX14] (relation type not given).

## Genes
* 136928656: isocitrate dehydrogenase [K00031; EC 1.1.1.42]
* 136888037: carnitine O-acetyltransferase [K00624; EC 2.3.1.7]
* 136908902: glyceronephosphate O-acyltransferase [K00649; EC 2.3.1.42]
* 136910802: mevalonate kinase [K00869; EC 2.7.1.36]
* 136913436: ATP-binding cassette, subfamily D (ALD), member 2 [K05676; EC 7.6.2.4]
* 136899015: ATP-binding cassette, subfamily D (ALD), member 3 [K05677; EC 7.6.2.4]
* 136908337: ATP-binding cassette, subfamily D (ALD), member 4 [K05678; EC 7.6.2.8]
* 136925854: glutathione S-transferase kappa 1 [K13299; EC 2.5.1.18]
* 136920097: peroxin-3 [K13336]
* 136931742: peroxin-19 [K13337]
* 136907125: peroxin-6 [K13339; EC 3.6.4.-]
* 136924755: peroxin-5 [K13342]
* 136926983: peroxin-14 [K13343]
* 136928082: peroxisomal coenzyme A diphosphatase NUDT7 [K17879; EC 3.6.1.77]
